CMP-3-deoxy-D-manno-octulosonate biosynthesis in Halopseudomonas phragmitis

Class: Nucleotide-sugar biosynthesis. Proteins placed by automatic annotation (unreviewed entries).

Sub-pathway: CMP-3-deoxy-D-manno-octulosonate from 3-deoxy-D-manno-octulosonate and CTP
Step 1 of 1: 3-deoxy-manno-octulosonate cytidylyltransferase (EC 2.7.7.38). Genes: kdsB (BVH74_13070, A0A1V0B6Q6)
  3-deoxy-alpha-D-manno-oct-2-ulosonate + CTP = CMP-3-deoxy-beta-D-manno-octulosonate + diphosphate [RHEA:23448]
